Glycogen biosynthesis in Cryobacterium algoritolerans

Class: Glycan biosynthesis. Proteins placed by automatic annotation (unreviewed entries).

Member: glucose-1-phosphate adenylyltransferase (EC 2.7.7.27). Genes: glgC (E3O19_00865, A0A4R8WYB5)
  alpha-D-glucose 1-phosphate + ATP + H(+) = ADP-alpha-D-glucose + diphosphate [RHEA:12120]
Member: maltokinase (EC 2.7.1.175). Genes: E3O19_12100 (A0A4R8WP63)
  D-maltose + ATP = alpha-maltose 1-phosphate + ADP + H(+) [RHEA:31915]
Other members. Genes: glgB (E3O19_12670, A0A4R8WNG0)
